# Cell cycle organisation > organellar DNA replication > RNA primer removal > mitochondrial RNA exonuclease

Organism: Cenchrus purpureus
Source: MapMan bin assignment (PLAZA 5.0)

Genes assigned to this bin (3):
- GWHGAORA026842
- GWHGAORA055177
- GWHGAORA055192

Identifier: 13.5.6.2
Parent bin: Cell cycle organisation > organellar DNA replication > RNA primer removal
